Folate biosynthesis in Xenophilus azovorans DSM 13620
Subsystem of EMBL GEMs Xenophilus azovorans DSM 13620, a genome-scale metabolic model of Xenophilus azovorans DSM 13620. It holds 3 reactions and 1 gene.
The model file names no subsystems; reactions are grouped by the subsystem or pathway that their identifiers have in BiGG, VMH, KEGG or MetaCyc, so a group may be only a fragment of its pathway.

1. Dihydroneopterin aldolase (DHNPA_1)
   Dihydroneopterin -> Glycolaldehyde + 2 Amino 4 hydroxy 6 hydroxymethyl 7 8 dihydropteridine  (cytosol)

2. Dihydropteroate synthase (DHPS)
   4-Aminobenzoate + 2 Amino 4 hydroxy 6 hydroxymethyl 7 8 dihydropteridine -> Dihydropteroate + H2O  (cytosol)
   Genes: WP_051953499.1

3. PABB, EC 2.6.1.85
   Chorismate + Ammonium -> 4-amino-4-deoxychorismate + H2O  (cytosol)